Glycosaminoglycan degradation in Vibrio sp. (strain Ex25)
Subsystem of Path2Models BMID000000141783, a genome-scale metabolic model of Vibrio sp. (strain Ex25). It holds 2 reactions and 2 genes.
The model assigns no subsystems; reactions are grouped by the KEGG pathway of their KEGG reaction, so a group may be only a fragment of its pathway. Arrows are two-way because the pipeline did not curate directions.

reaction | equation | compartment | EC | gene rule | PMID
MNXR17571_i: R07809_c | H2O + MNXM9280 ⇌ N-acetyl-D-galactosamine + MNXM9325 | intracellular | 3.2.1.52 | VEA_RS05185 or VEA_RS13215 | -
MNXR17572_i: R07810_c | H2O + MNXM7904 ⇌ N-acetyl-D-galactosamine + MNXM9325 | intracellular | 3.2.1.52 | VEA_RS05185 or VEA_RS13215 | -